Organism: Methylobacterium radiodurans. Proteins placed by automatic annotation (unreviewed entries).

Other members. Genes: DK427_13145 (A0A2U8VSZ3), DK427_13150 (A0A2U8VTH8)

Pathway: poly-(R)-3-hydroxybutanoate biosynthesis (biopolymer metabolism) in Methylobacterium radiodurans.
